AGORA2 Porphyromonas asaccharolytica PR426713P I: Tetrahydrobiopterin metabolism
Organism: Porphyromonas asaccharolytica PR426713P I
3 reactions and 3 genes.
Reactions are grouped by the subsystem they have in other AGORA2 strains.

1. Sepiapterin aminohydrolase (APTRNAH)
   H2O + H+ + Sepiapterin <=> Ammonium + Xanthopterin-B2  (cytoplasm)
   Genes: HMPREF9294_RS07360

2. GTP Cyclohydrolase I (GTPCI), EC 3.5.4.16
   GTP + H2O => 7,8-dihydroneopterin 3-triphosphate(4-) + Formate + H+  (cytoplasm)
   Genes: 910312.3.680_1.peg

3. 6-Pyruvoyltetrahydropterin Synthase (PTHPS), EC 4.2.3.12
   7,8-dihydroneopterin 3-triphosphate(4-) => 6-pyruvoyl-5,6,7,8-tetrahydropterin + triphosphate(5-)  (cytoplasm)
   Genes: WP_004330923.1